# Nutrient uptake > metal homeostasis > iron > long-distance iron transport > ferric cation chelator protein (FPN)

Organism: Carpinus fangiana
Source: MapMan bin assignment (PLAZA 5.0)

Genes assigned to this bin (1):
- Cfa017100

Identifier: 25.4.2.5.2
Parent bin: Nutrient uptake > metal homeostasis > iron > long-distance iron transport
